Pathway: Tryptophan metabolism - Aneurinibacillus thermoaerophilus
KEGG pathway athe00380
Organism: Aneurinibacillus thermoaerophilus (Prokaryotes > Bacteria > Bacilli > Aneurinibacillus)
Genes are placed on KEGG's reference pathway by orthology. The organism may not use every step.
Class: Metabolism > Amino acid metabolism

Tryptophan metabolism, tryptophan => kynurenine => 2-aminomuconate (module M00038, partly present):
Step 1: L-Tryptophan => L-Formylkynurenine. L-Tryptophan + Oxygen <=> L-Formylkynurenine (R00678, EC 1.13.11.11). Catalysed by tryptophan 2,3-dioxygenase: kynA (K3F53_09015).
Step 2: L-Formylkynurenine => L-Kynurenine. L-Formylkynurenine + H2O <=> Formate + L-Kynurenine (R01959, EC 3.5.1.9). Catalysed by arylformamidase: K3F53_00320, kynB (K3F53_09020).
Step 3: L-Kynurenine => 3-Hydroxy-L-kynurenine. Reaction R01960. No gene is listed for this step.
Step 4: 3-Hydroxy-L-kynurenine => 3-Hydroxyanthranilate. 3-Hydroxy-L-kynurenine + H2O <=> 3-Hydroxyanthranilate + L-Alanine (R02668, EC 3.7.1.3). Catalysed by kynureninase: kynU (K3F53_09025).
Step 5: 3-Hydroxyanthranilate => 2-Amino-3-carboxymuconate semialdehyde. 3-Hydroxyanthranilate + Oxygen <=> 2-Amino-3-carboxymuconate semialdehyde (R02665, EC 1.13.11.6). Catalysed by 3-hydroxyanthranilate 3,4-dioxygenase: K3F53_07205.
Step 6: 2-Amino-3-carboxymuconate semialdehyde => 2-Aminomuconate semialdehyde. 2-Amino-3-carboxymuconate semialdehyde <=> 2-Aminomuconate semialdehyde + CO2 (R04323, EC 4.1.1.45). Catalysed by aminocarboxymuconate-semialdehyde decarboxylase: K3F53_07210.
Step 7: 2-Aminomuconate semialdehyde => 2-Aminomuconate. 2-Aminomuconate semialdehyde + NAD+ + H2O <=> 2-Aminomuconate + H+ + NADH (R03889, EC 1.2.1.32). Catalysed by aminomuconate-semialdehyde/2-hydroxymuconate-6-semialdehyde dehydrogenase: K3F53_07220.

Further reactions:
Anthranilate => 3-Hydroxyanthranilate. Anthranilate + FADH2 + Oxygen <=> 3-Hydroxyanthranilate + FAD + H2O (R09517, EC 1.14.14.8). Catalysed by anthranilate 3-monooxygenase (FAD) / 4-hydroxyphenylacetate 3-monooxygenase: K3F53_07200.
Indole-3-acetaldehyde => Indole-3-acetate. Indole-3-acetaldehyde + NAD+ + H2O <=> Indole-3-acetate + NADH + H+ (R02678, EC 1.2.1.3). Catalysed by aldehyde dehydrogenase (NAD+): K3F53_05820, K3F53_09405.
L-Formylkynurenine => Formylanthranilate. L-Formylkynurenine + H2O <=> Formylanthranilate + L-Alanine (R03936, EC 3.7.1.3). Catalysed by kynureninase: kynU.
Formylanthranilate => Anthranilate. Formylanthranilate + H2O <=> Formate + Anthranilate (R00988, EC 3.5.1.9). Catalysed by arylformamidase: K3F53_00320, kynB.
L-Kynurenine => Anthranilate. L-Kynurenine + H2O <=> Anthranilate + L-Alanine (R00987, EC 3.7.1.3). Catalysed by kynureninase: kynU.
2-Oxoadipate => Glutaryl-CoA. 2-Oxoadipate + CoA + NAD+ <=> Glutaryl-CoA + CO2 + NADH + H+ (R01933, EC 1.2.1.-). Catalysed by dihydrolipoyl dehydrogenase: lpdA (K3F53_05905), lpdA (K3F53_12615), lpdA (K3F53_13800), lpdA (K3F53_15025).
Crotonoyl-CoA => (S)-3-Hydroxybutanoyl-CoA. (S)-3-Hydroxybutanoyl-CoA <=> Crotonoyl-CoA + H2O (R03026, EC 4.2.1.17). Catalysed by enoyl-CoA hydratase: K3F53_10730.
Acetoacetyl-CoA => Acetyl-CoA. 2 Acetyl-CoA <=> CoA + Acetoacetyl-CoA (R00238, EC 2.3.1.9). Catalysed by acetyl-CoA C-acetyltransferase: K3F53_09660, K3F53_10710, K3F53_17540, K3F53_17735.
5-Hydroxy-N-formylkynurenine => 5-Hydroxykynurenine. 5-Hydroxy-N-formylkynurenine + H2O <=> 5-Hydroxykynurenine + Formate (R04911, EC 3.5.1.9). Catalysed by arylformamidase: K3F53_00320, kynB.
5-Hydroxyindoleacetaldehyde => 5-Hydroxyindoleacetate. 5-Hydroxyindoleacetaldehyde + NAD+ + H2O <=> 5-Hydroxyindoleacetate + H+ + NADH (R04903, EC 1.2.1.3). Catalysed by aldehyde dehydrogenase (NAD+): K3F53_05820, K3F53_09405.
